Organism: Oryza sativa ssp. japonica
Source: MapMan bin assignment (PLAZA 5.0)

Genes assigned to this bin (1):
- LOC4328507 (nucleoid-associated protein At2g24020, chloroplastic)

MapMan bin: Protein translocation > chloroplast > thylakoid membrane SRP insertion system > stromal sorting factor (STIC2)
Identifier: 23.1.7.2
Parent bin: Protein translocation > chloroplast > thylakoid membrane SRP insertion system
